Pyrimidine catabolism in Serratia marcescens UCI88
Subsystem of AGORA2 Serratia marcescens UCI88, a genome-scale metabolic model of Serratia marcescens UCI88, version 2.01. It holds 14 reactions and 9 genes.

1. Beta-Ureidopropionase (D-3-Amino-Isobutanoate Forming)
   3-Ureidoisobutyrate + H2O + 2 H+ -> D-3-Amino-isobutanoate + CO2 + Ammonium  (cytosol)
   Genes: Serratia_marcescens_UCI88__.RAST.CDS.2552

2. Cytosine Deaminase, EC 3.5.4.1
   cytosine + H2O + H+ -> Ammonium + uracil  (cytosol)
   Genes: Serratia_marcescens_UCI88__.RAST.CDS.4650

3. Pyrimidine-Nucleoside Phosphorylase (Uracil), EC 2.4.2.2, 2.4.2.3
   phosphate + Uridine <-> alpha-D-Ribose 1-phosphate + uracil  (cytosol)
   Genes: Serratia_marcescens_UCI88__.RAST.CDS.222

4. DUTP Diphosphatase, EC 3.6.1.-, 3.6.1.23, 3.6.1.9
   dUTP + H2O -> dUMP + H+ + Diphosphate  (cytosol)
   Genes: Serratia_marcescens_UCI88__.RAST.CDS.4899

5. 5-Nucleotidase (dUMP), EC 3.1.3.5, 3.1.3.89
   dUMP + H2O -> Deoxyuridine + phosphate  (cytosol)
   Genes: (Serratia_marcescens_UCI88__.RAST.CDS.1067 or Serratia_marcescens_UCI88__.RAST.CDS.1206) or Serratia_marcescens_UCI88__.RAST.CDS.758

6. 5-Methylcytosine aminohydrolase, EC 3.5.4.1
   5-Methylcytosine + H2O + H+ -> Ammonium + Thymine  (cytosol)
   Genes: Serratia_marcescens_UCI88__.RAST.CDS.4650

7. Thymidine Phosphorylase, EC 2.4.2.2, 2.4.2.4
   phosphate + Thymidine <-> 2-Deoxy-D-ribose 1-phosphate + Thymine  (cytosol)
   Genes: Serratia_marcescens_UCI88__.RAST.CDS.594

8. 5-Nucleotidase (UMP), EC 3.1.3.5
   H2O + UMP -> phosphate + Uridine  (cytosol)
   Genes: Serratia_marcescens_UCI88__.RAST.CDS.1067 or Serratia_marcescens_UCI88__.RAST.CDS.1206

9. 5-Nucleotidase (dCMP), EC 3.1.3.5, 3.1.3.89
   dCMP + H2O -> Deoxycytidine + phosphate  (cytosol)
   Genes: Serratia_marcescens_UCI88__.RAST.CDS.1206 or Serratia_marcescens_UCI88__.RAST.CDS.1067

10. Deoxycytidine Deaminase, EC 3.5.4.5
   Deoxycytidine + H2O + H+ -> Deoxyuridine + Ammonium  (cytosol)
   Genes: Serratia_marcescens_UCI88__.RAST.CDS.1521

11. 5-Nucleotidase (CMP), EC 3.1.3.5, 3.1.3.91
   CMP + H2O -> Cytidine + phosphate  (cytosol)
   Genes: Serratia_marcescens_UCI88__.RAST.CDS.1206 or Serratia_marcescens_UCI88__.RAST.CDS.1067

12. Cytidine Deaminase, EC 3.5.4.5
   Cytidine + H2O + H+ -> Ammonium + Uridine  (cytosol)
   Genes: Serratia_marcescens_UCI88__.RAST.CDS.1521

13. 5-Nucleotidase (dTMP), EC 3.1.3.35, 3.1.3.5, 3.1.3.89
   dTMP + H2O -> phosphate + Thymidine  (cytosol)
   Genes: Serratia_marcescens_UCI88__.RAST.CDS.1067 or Serratia_marcescens_UCI88__.RAST.CDS.1206

14. B-Ureidopropionase, EC 3.5.1.6
   N-carbamoyl-beta-alaninate + H2O + 2 H+ -> beta-alanine + CO2 + Ammonium  (cytosol)
   Genes: Serratia_marcescens_UCI88__.RAST.CDS.2552

Genes: Serratia_marcescens_UCI88__.RAST.CDS.2552, Serratia_marcescens_UCI88__.RAST.CDS.4650, Serratia_marcescens_UCI88__.RAST.CDS.1521, Serratia_marcescens_UCI88__.RAST.CDS.4899, Serratia_marcescens_UCI88__.RAST.CDS.1067, Serratia_marcescens_UCI88__.RAST.CDS.1206, Serratia_marcescens_UCI88__.RAST.CDS.758, Serratia_marcescens_UCI88__.RAST.CDS.222, Serratia_marcescens_UCI88__.RAST.CDS.594